Tryptophan metabolism - Rhodococcus qingshengii
KEGG pathway rqi00380
Organism: Rhodococcus qingshengii (Prokaryotes > Bacteria > Actinomycetota > Rhodococcus)
The steps and any description are KEGG's general ones. This genome's genes are matched to them by orthology.
Class: Metabolism > Amino acid metabolism

Tryptophan metabolism, tryptophan => kynurenine => 2-aminomuconate (module M00038, partly present)
(1) L-Tryptophan => L-Formylkynurenine. L-Tryptophan + Oxygen <=> L-Formylkynurenine (R00678, EC 1.13.11.11). Catalysed by tryptophan 2,3-dioxygenase: C1M55_04935.
(2) L-Formylkynurenine => L-Kynurenine. L-Formylkynurenine + H2O <=> Formate + L-Kynurenine (R01959, EC 3.5.1.9). Catalysed by arylformamidase: kynB (C1M55_27555).
(3) L-Kynurenine => 3-Hydroxy-L-kynurenine. Reaction R01960. No gene is listed for this step.
(4) 3-Hydroxy-L-kynurenine => 3-Hydroxyanthranilate. 3-Hydroxy-L-kynurenine + H2O <=> 3-Hydroxyanthranilate + L-Alanine (R02668, EC 3.7.1.3). Catalysed by kynureninase: kynU (C1M55_27550).
(5) 3-Hydroxyanthranilate => 2-Amino-3-carboxymuconate semialdehyde. 3-Hydroxyanthranilate + Oxygen <=> 2-Amino-3-carboxymuconate semialdehyde (R02665, EC 1.13.11.6). Catalysed by 3-hydroxyanthranilate 3,4-dioxygenase: C1M55_02660.
(6) 2-Amino-3-carboxymuconate semialdehyde => 2-Aminomuconate semialdehyde. 2-Amino-3-carboxymuconate semialdehyde <=> 2-Aminomuconate semialdehyde + CO2 (R04323, EC 4.1.1.45). Catalysed by aminocarboxymuconate-semialdehyde decarboxylase: C1M55_02665.
(7) 2-Aminomuconate semialdehyde => 2-Aminomuconate. 2-Aminomuconate semialdehyde + NAD+ + H2O <=> 2-Aminomuconate + H+ + NADH (R03889, EC 1.2.1.32). Catalysed by aminomuconate-semialdehyde/2-hydroxymuconate-6-semialdehyde dehydrogenase: C1M55_02645.

Further reactions
* 3-Hydroxyanthranilate => Cinnavalininate. 2 3-Hydroxyanthranilate + 4 Oxygen <=> Cinnavalininate + 2 Superoxide + 2 Hydrogen peroxide + 2 H+ (R02670, EC 1.11.1.21, 1.11.1.6). Catalysed by catalase: C1M55_02435, C1M55_29390; catalase-peroxidase: katG (C1M55_06100).
* Indole-3-acetaldehyde => Indole-3-acetate. Indole-3-acetaldehyde + NAD+ + H2O <=> Indole-3-acetate + NADH + H+ (R02678, EC 1.2.1.3). Catalysed by aldehyde dehydrogenase (NAD+): C1M55_16835, C1M55_02905, C1M55_02975, C1M55_05435, C1M55_29270.
* (Indol-3-yl)acetamide => Indole-3-acetate. (Indol-3-yl)acetamide + H2O <=> Indole-3-acetate + Ammonia (R03096, EC 3.5.1.4). Catalysed by amidase: C1M55_25260, C1M55_00105, C1M55_00770, amiE (C1M55_02755), C1M55_18385, C1M55_19160, C1M55_29640, C1M55_30190, C1M55_30325, C1M55_29185.
* 3-Indoleacetonitrile => (Indol-3-yl)acetamide. (Indol-3-yl)acetamide <=> 3-Indoleacetonitrile + H2O (R04020, EC 4.2.1.84). Catalysed by nitrile hydratase subunit alpha: nthA (C1M55_30330); nitrile hydratase subunit beta: nthB (C1M55_30335).
* L-Formylkynurenine => Formylanthranilate. L-Formylkynurenine + H2O <=> Formylanthranilate + L-Alanine (R03936, EC 3.7.1.3). Catalysed by kynureninase: kynU.
* Formylanthranilate => Anthranilate. Formylanthranilate + H2O <=> Formate + Anthranilate (R00988, EC 3.5.1.9). Catalysed by arylformamidase: kynB.
* L-Kynurenine => Anthranilate. L-Kynurenine + H2O <=> Anthranilate + L-Alanine (R00987, EC 3.7.1.3). Catalysed by kynureninase: kynU.
* 3-Hydroxykynurenamine => 4,8-Dihydroxyquinoline. 3-Hydroxykynurenamine + Oxygen <=> 4,8-Dihydroxyquinoline + Ammonia + Hydrogen peroxide (R04907, EC 1.4.3.4). Catalysed by monoamine oxidase: C1M55_06365.
* 2-Oxoadipate => Glutaryl-CoA. 2-Oxoadipate + CoA + NAD+ <=> Glutaryl-CoA + CO2 + NADH + H+ (R01933, EC 1.2.1.-). Catalysed by dihydrolipoyl dehydrogenase: lpdA (C1M55_25440), lpdA (C1M55_07790), lpdA (C1M55_23120), lpdA (C1M55_30485); 2-oxoglutarate dehydrogenase E2 component (dihydrolipoamide succinyltransferase): C1M55_25415.
* Glutaryl-CoA => Crotonoyl-CoA. Glutaryl-CoA + Electron-transferring flavoprotein <=> Crotonoyl-CoA + Reduced electron-transferring flavoprotein + CO2 (R02488, EC 1.3.8.6). Catalysed by glutaryl-CoA dehydrogenase: C1M55_24690.
* Crotonoyl-CoA => (S)-3-Hydroxybutanoyl-CoA. (S)-3-Hydroxybutanoyl-CoA <=> Crotonoyl-CoA + H2O (R03026, EC 4.2.1.17). Catalysed by enoyl-CoA hydratase: C1M55_19610, C1M55_12340; 3-hydroxyacyl-CoA dehydrogenase / enoyl-CoA hydratase / 3-hydroxybutyryl-CoA epimerase: C1M55_02160.
* (S)-3-Hydroxybutanoyl-CoA => Acetoacetyl-CoA. (S)-3-Hydroxybutanoyl-CoA + NAD+ <=> Acetoacetyl-CoA + NADH + H+ (R01975, EC 1.1.1.35). Catalysed by 3-hydroxyacyl-CoA dehydrogenase: C1M55_28915; 3-hydroxyacyl-CoA dehydrogenase / enoyl-CoA hydratase / 3-hydroxybutyryl-CoA epimerase: C1M55_02160.
* Acetoacetyl-CoA => Acetyl-CoA. 2 Acetyl-CoA <=> CoA + Acetoacetyl-CoA (R00238, EC 2.3.1.9). Catalysed by acetyl-CoA C-acetyltransferase: C1M55_25770, C1M55_26145, C1M55_26260, C1M55_01065, C1M55_06015, C1M55_02155, C1M55_02260, C1M55_04430, C1M55_04600, C1M55_04625, C1M55_05530, C1M55_26675, C1M55_27635, C1M55_22640, C1M55_19310, C1M55_21060, C1M55_21905, C1M55_22635, C1M55_28955.
* 2-Aminomuconate => gamma-Oxalocrotonate. 2-Aminomuconate + H2O <=> gamma-Oxalocrotonate + Ammonia (R03887, EC 3.5.99.5). Catalysed by 2-aminomuconate deaminase: C1M55_02655.
* 5-Hydroxy-N-formylkynurenine => 5-Hydroxykynurenine. 5-Hydroxy-N-formylkynurenine + H2O <=> 5-Hydroxykynurenine + Formate (R04911, EC 3.5.1.9). Catalysed by arylformamidase: kynB.
* 5-Hydroxykynurenamine => 4,6-Dihydroxyquinoline. 5-Hydroxykynurenamine + H2O + Oxygen <=> 4,6-Dihydroxyquinoline + Ammonia + Hydrogen peroxide + H2O (R04908, EC 1.4.3.4). Catalysed by monoamine oxidase: C1M55_06365.
* Serotonin => 5-Hydroxyindoleacetaldehyde. Serotonin + H2O + Oxygen <=> 5-Hydroxyindoleacetaldehyde + Ammonia + Hydrogen peroxide (R02908, EC 1.4.3.4). Catalysed by monoamine oxidase: C1M55_06365.
* 5-Hydroxyindoleacetaldehyde => 5-Hydroxyindoleacetate. 5-Hydroxyindoleacetaldehyde + NAD+ + H2O <=> 5-Hydroxyindoleacetate + H+ + NADH (R04903, EC 1.2.1.3). Catalysed by aldehyde dehydrogenase (NAD+): C1M55_16835, C1M55_02905, C1M55_02975, C1M55_05435, C1M55_29270.
* Tryptamine => Indole-3-acetaldehyde. Tryptamine + H2O + Oxygen <=> Indole-3-acetaldehyde + Ammonia + Hydrogen peroxide (R02173, EC 1.4.3.4). Catalysed by monoamine oxidase: C1M55_06365.
